# Cationic antimicrobial peptide (CAMP) resistance - Luteimonas yindakuii
KEGG pathway lus01503
Organism: Luteimonas yindakuii (Prokaryotes > Bacteria > other Gammaproteobacteria > Luteimonas)
Genes are placed on KEGG's reference pathway by orthology. The organism may not use every step.
Class: Human Diseases > Drug resistance: antimicrobial

## Interactions and regulation (reference wiring, genes placed by orthology)
- Key: -> activation, -| inhibition, => induced expression, =| repressed expression, --- binding, -+- dissociation, ..> indirect effect, -/- lost interaction, ... state change.
- C18G peptide -> E5843_03120 [phoQ]
- E5843_03120 [phoQ] -> E5843_03115 [phoP]
- E5843_04195 [acrA]/E5843_07680 [acrA]/E5843_02720 [acrA] --- E5843_04200 [acrB]/E5843_07685 [acrB]/E5843_02725 [acrB]
- the complex of E5843_04195 [acrA]/E5843_07680 [acrA]/E5843_02720 [acrA] + E5843_04200 [acrB]/E5843_07685 [acrB]/E5843_02725 [acrB] --- E5843_02280 [tolC]
- lpxA -> KDO2-lipid A

## Genes
- E5843_03120: two-component sensor histidine kinase [K07637; EC 2.7.13.3]
- E5843_03115: response regulator transcription factor [K07660]
- E5843_04745: phosphoethanolamine--lipid A transferase [K03760; EC 2.7.8.43]
- E5843_02590: copper resistance protein NlpE [K06079]
- E5843_09565: AMIN domain-containing protein [K01448; EC 3.5.1.28]
- E5843_10350: Do family serine endopeptidase [K04771; EC 3.4.21.107]
- E5843_01600: thiol:disulfide interchange protein DsbA/DsbL [K03673; EC 1.8.4.15]
- E5843_14300: thiol:disulfide interchange protein DsbA/DsbL [K03673; EC 1.8.4.15]
- E5843_04195: efflux RND transporter periplasmic adaptor subunit [K03585]
- E5843_07680: efflux RND transporter periplasmic adaptor subunit [K03585]
- E5843_02720: efflux RND transporter periplasmic adaptor subunit [K03585]
- E5843_04200: efflux RND transporter permease subunit [K18138]
- E5843_07685: efflux RND transporter permease subunit [K18138]
- E5843_02725: multidrug efflux RND transporter permease subunit [K18138]
- E5843_02280: TolC family outer membrane protein [K12340]
- lpxA (E5843_06140): acyl-ACP--UDP-N-acetylglucosamine O-acyltransferase [K00677; EC 2.3.1.129]
